L-tryptophan biosynthesis in Tolypocladium paradoxum

Class: Amino-acid biosynthesis. Proteins placed by automatic annotation (unreviewed entries).

Sub-pathway: L-tryptophan from chorismate
Step 5 of 5: tryptophan synthase (EC 4.2.1.20). Genes: TPAR_04807 (A0A2S4KXW6)
  (1S,2R)-1-C-(indol-3-yl)glycerol 3-phosphate + L-serine = D-glyceraldehyde 3-phosphate + L-tryptophan + H2O [RHEA:10532]

Not placed at a step:
Other members. Genes: TPAR_01675 (A0A2S4L6R4)
